# Neuroactive ligand signaling - Apis dorsata (giant honeybee)
KEGG pathway adr04082
Organism: Apis dorsata (giant honeybee) (Eukaryotes > Animals > Insects > Hymenoptera)
Projected from a reference pathway through KEGG orthologs, so not all of it need apply to this organism.
Only part of this genome's gene assignments is listed here.
Class: Environmental Information Processing > Signaling molecules and interaction

Interactions and regulation (reference wiring, genes placed by orthology)
  Key: -> activation, -| inhibition, => induced expression, =| repressed expression, --- binding, -+- dissociation, ..> indirect effect, -/- lost interaction, ... state change.
  Galphaq -> Plc21C
  Plc21C is linked to Pkc53E via Diacylglycerol
  L-Glutamate is linked to mGluR/102675239 [GRM8], Nmdar1/Nmdar2/102675750 [GRIN3A], GluRIB and 102679260 [SLC1A3] (relation type not given)
  mGluR/102675239 [GRM8] -> Gbeta5 group (Gbeta5, Galphai, Galphao, Gbeta13F, Ggamma30A)
  Gbeta5 group -| Adcy2 group (Adcy2, Ac3, Adcy8, Ac13E)
  Calcium cation/Sodium cation is linked to Nmdar1/Nmdar2/102675750 [GRIN3A] (relation type not given)
  Sodium cation is linked to GluRIB (relation type not given)
  Galphas -> Adcy2 group
  Adcy2 group is linked to Pka-C1/116186475 [PKA] via 3',5'-Cyclic AMP
  L-Glutamate is linked to VGlut (relation type not given)
  4-Aminobutanoate is linked to Grd/Rdl (relation type not given)
  Glycine is linked to 102677801 [SLC6A5_9] (relation type not given)
  4-Aminobutanoate is linked to VGAT (relation type not given)
  Glycine is linked to VGAT (relation type not given)
  ATP is linked to 102679448 [ADORA1] (relation type not given)
  102679448 [ADORA1] -> Galphas
  Adenosine is linked to 102674113 [ADORA2A]/102681383 [ADORA2B] (relation type not given)
  102674113 [ADORA2A]/102681383 [ADORA2B] -> Gbeta5 group
  ChAT is linked to VAChT via Acetylcholine
  ATP is linked to MFS18 (relation type not given)
  Dopamine is linked to Dop1, Dop2R and DAT (relation type not given)
  Dop1 -> Galphaq
  Dop2R -> Gbeta5 group
  Serotonin is linked to 5-HT2A/5-HT2B, 5-HT7 and 5-HT1 (relation type not given)
  5-HT1 -> Gbeta5 group
  5-HT7 -> Galphas
  5-HT2A/5-HT2B -> Galphaq
  102674732 [TACR3] -> Galphaq

Genes
  ChAT (102679795): choline O-acetyltransferase [K00623; EC 2.3.1.6]
  Pkc53E (102674049): LOW QUALITY PROTEIN: protein kinase C, brain isozyme [K02677; EC 2.7.11.13]
  Dop1 (102679680): dopamine receptor D1 [K04144]
  Dop2R (102681539): dopamine receptor D2 [K04145]
  5-HT1 (102674111): 5-hydroxytryptamine receptor 1 [K04153]
  5-HT2A (102673711): alpha-1D adrenergic receptor isoform X1 [K04157]
  5-HT2B (102679821): uncharacterized protein LOC102679821 [K04157]
  5-HT7 (102675490): 5-hydroxytryptamine receptor 7 [K04163]
  102674732: tachykinin receptor 3 [K04224]
  102679448: adenosine receptor A1 [K04265]
  102674113: adenosine receptor A2a [K04266]
  102681383: adenosine receptor A2b [K04267]
  Pka-C1 (102679735): cAMP-dependent protein kinase catalytic subunit 1 [K04345; EC 2.7.11.11]
  116186475: cAMP-dependent protein kinase catalytic subunit 1-like [K04345; EC 2.7.11.11]
  Galphao (102670865): guanine nucleotide-binding protein G(o) subunit alpha [K04534]
  Gbeta13F (102680838): guanine nucleotide-binding protein G(I)/G(S)/G(T) subunit beta-1 [K04536]
  Gbeta5 (102679945): guanine nucleotide-binding protein subunit beta-5 [K04539]
  Ggamma30A (102673979): guanine nucleotide-binding protein G(I)/G(S)/G(O) subunit gamma-13 [K04547]
  mGluR (102679872): metabotropic glutamate receptor 3 [K04606]
  102675239: metabotropic glutamate receptor 8 [K04610]
  Galphai (102677176): guanine nucleotide-binding protein G(i) subunit alpha [K04630]
  Galphas (102676443): guanine nucleotide-binding protein G(s) subunit alpha [K04632]
  Galphaq (102673204): guanine nucleotide-binding protein G(q) subunit alpha [K04634]
  DAT (102676503): solute carrier family 6 (neurotransmitter transporter, dopamine) member 3 [K05036]
  102677801: sodium-dependent nutrient amino acid transporter 1-like isoform X1 [K05038]
  Grd (102670607): gamma-aminobutyric acid receptor alpha-like [K05175]
  Rdl (102675465): gamma-aminobutyric acid receptor subunit beta isoform X2 [K05181]
  GluRIB (102677163): glutamate receptor 3 [K05199]
  Nmdar1 (102676080): glutamate receptor ionotropic, NMDA 1 [K05208]
  Nmdar2 (102671696): glutamate receptor ionotropic, NMDA 2B [K05210]
  102675750: glutamate receptor ionotropic, NMDA 3A [K05213]
  102679260: solute carrier family 1 (glial high affinity glutamate transporter), member 3 [K05614]
  Plc21C (102675518): 1-phosphatidylinositol 4,5-bisphosphate phosphodiesterase classes I and II isoform X1 [K05858; EC 3.1.4.11]
  Adcy2 (102677870): adenylate cyclase 2 [K08042; EC 4.6.1.1]
  Ac3 (102677617): adenylate cyclase 3 [K08043; EC 4.6.1.1]
  Adcy8 (102674292): adenylate cyclase 8 [K08048; EC 4.6.1.1]
  Ac13E (102680532): adenylate cyclase 9 [K08049; EC 4.6.1.1]
  VGlut (102671256): MFS transporter, ACS family, solute carrier family 17 (sodium-dependent inorganic phosphate cotransporter), member 6/7/8 [K12302]
  MFS18 (102673457): MFS transporter, ACS family, solute carrier family 17 (sodium-dependent inorganic phosphate cotransporter), member 9 [K12303]
  VAChT (102680056): MFS transporter, DHA1 family, solute carrier family 18 (vesicular acetylcholine transporter), member A3 [K14636]
  VGAT (102672853): solute carrier family 32 (vesicular inhibitory amino acid transporter) [K15015]
